Organism: Steroidobacter agaridevorans. Proteins placed by automatic annotation (unreviewed entries).

Sub-pathway: ppGpp from GDP
Step 1 of 1: guanosine-3',5'-bis(diphosphate) 3'-diphosphatase (EC 3.1.7.2). Genes: spoT (GCM10011487_03970, A0A829Y5B4)
  guanosine 3',5'-bis(diphosphate) + H2O = GDP + diphosphate + H(+) [RHEA:14253]

Pathway: ppGpp biosynthesis (purine metabolism) in Steroidobacter agaridevorans.
